A KEGG organism pathway
Organism: Streptomyces violaceusniger (Prokaryotes > Bacteria > Actinomycetota > Streptomyces)
The steps and any description are KEGG's general ones. This genome's genes are matched to them by orthology.

Reactions
  di-trans,poly-cis-Undecaprenyl diphosphate => di-trans,poly-cis-Undecaprenyl phosphate. di-trans,poly-cis-Undecaprenyl diphosphate + H2O <=> di-trans,poly-cis-Undecaprenyl phosphate + Orthophosphate (R05627, EC 3.6.1.27). Catalysed by undecaprenyl-diphosphatase: Strvi_3467, Strvi_5183, Strvi_6328; undecaprenyl-diphosphatase: Strvi_0596.
  UDP-N-acetyl-D-glucosamine + di-trans,poly-cis-Undecaprenyl phosphate => N-Acetyl-alpha-D-glucosaminyl-diphospho-ditrans,octacis-undecaprenol. UDP-N-acetyl-D-glucosamine + di-trans,poly-cis-Undecaprenyl phosphate <=> N-Acetyl-alpha-D-glucosaminyl-diphospho-ditrans,octacis-undecaprenol + UMP (R12859, EC 2.7.8.33). Catalysed by UDP-GlcNAc:undecaprenyl-phosphate/decaprenyl-phosphate GlcNAc-1-phosphate transferase: Strvi_1672.
  CDP-glycerol + 4-O-[(2R)-1-Glycerophospho]-N-acetyl-beta-D-mannosaminyl-(1->4)-N-acetyl-alpha-D-glucosaminyl-diphospho-ditrans,octacis-undecaprenol => PolyGroP-WTA. n CDP-glycerol + 4-O-[(2R)-1-Glycerophospho]-N-acetyl-beta-D-mannosaminyl-(1->4)-N-acetyl-alpha-D-glucosaminyl-diphospho-ditrans,octacis-undecaprenol <=> n CMP + PolyGroP-WTA (R12861, EC 2.7.8.12). Catalysed by CDP-glycerol glycerophosphotransferase: Strvi_8389.
  (GlcNAc)1 (Gro)2 (ManNAc)1 (Rib-ol)1 (*)1 (P)3 (PP-Und)1 + UDP-N-acetyl-D-glucosamine => beta-O-GlcNAcylated WTA. n UDP-N-acetyl-D-glucosamine + G13173 <=> n UDP + beta-O-GlcNAcylated WTA (R12872, EC 2.4.1.355). Catalysed by poly(ribitol-phosphate) beta-N-acetylglucosaminyltransferase: Strvi_8388.

The pathway described above: Teichoic acid biosynthesis - Streptomyces violaceusniger
KEGG pathway svl00552
Class: Metabolism > Glycan biosynthesis and metabolism
